A KEGG organism pathway
Organism: Methylobacterium durans (Prokaryotes > Bacteria > Alphaproteobacteria > Methylobacterium)
Genes are placed on KEGG's reference pathway by orthology. The organism may not use every step.

Interactions and regulation (reference wiring, genes placed by orthology)
* DK389_15695 [MMAB] activates Cob(II)alamin by binding.
* Cobamide coenzyme activates DK389_18270 [MUT]/DK389_02630 [MUT].
* Cobamide coenzyme binds DK389_12875 [MMAA].
* DK389_12875 [MMAA] binds DK389_18270 [MUT]/DK389_02630 [MUT].

Genes
* DK389_15695: cob(I)yrinic acid a,c-diamide adenosyltransferase [K00798; EC 2.5.1.17]
* DK389_12875: methylmalonyl Co-A mutase-associated GTPase MeaB [K07588; EC 3.6.5.-]
* DK389_18270: methylmalonyl-CoA mutase [K01847; EC 5.4.99.2]
* DK389_02630: methylmalonyl-CoA mutase [K01847; EC 5.4.99.2]
* DK389_14630: methionine synthase [K00548; EC 2.1.1.13]

Name of this pathway: Cobalamin transport and metabolism - Methylobacterium durans
KEGG pathway mets04980
Class: Organismal Systems > Digestive system
